Organism: Spirodela polyrhiza
Source: MapMan bin assignment (PLAZA 5.0)

Scaffolding subunit TFB3 (1):
Spipo4G0027000

Cyclin subunit (1):
Spipo19G0021400

Cyclin-dependent subunit (1):
Spipo3G0048600

MapMan bin: DNA damage response > nucleotide excision repair (NER) > multi-functional TFIIh complex > CAK kinase module
Identifier: 14.6.3.1
Parent bin: DNA damage response > nucleotide excision repair (NER) > multi-functional TFIIh complex
Child terms with annotated genes: DNA damage response > nucleotide excision repair (NER) > multi-functional TFIIh complex > CAK kinase module > scaffolding subunit TFB3 (1); DNA damage response > nucleotide excision repair (NER) > multi-functional TFIIh complex > CAK kinase module > cyclin subunit (1); DNA damage response > nucleotide excision repair (NER) > multi-functional TFIIh complex > CAK kinase module > cyclin-dependent kinase subunit (1)
